# Protein biosynthesis > translation initiation > Pre-Initiation Complex (PIC) module > eIF3 mRNA-to-PIC binding complex > component eIF3j

Organism: Chenopodium quinoa
Source: MapMan bin assignment (MapMan store resource 546)

Genes assigned to this bin (4):
- aur62017806-ra
- aur62019963-ra
- aur62003505-ra
- aur62007100-ra

Identifier: 17.3.1.3.10
Parent bin: Protein biosynthesis > translation initiation > Pre-Initiation Complex (PIC) module > eIF3 mRNA-to-PIC binding complex
